Terpenoid backbone biosynthesis in Qaidamihabitans albus
Subsystem of 2795733.3 (emmamglass/ProbioticsAndWomensHealth), a genome-scale metabolic model of Qaidamihabitans albus. It holds 16 reactions and 17 genes.
The model file names no subsystems; reactions are grouped by the subsystem or pathway that their identifiers have in BiGG, VMH, KEGG or MetaCyc, so a group may be only a fragment of its pathway.
Gene identifiers with a prefix, such as aab:A4R43_26585, appear to be sequence matches in KEGG and can belong to other species.

1. 2-C-methyl-D-erythritol 2,4-cyclodiphosphate synthase, EC 4.6.1.12
   2-C-methyl-D-erythritol2-4-cyclodiphosphate + CMP -> 2-phospho-4--cytidine5-diphospho-2-C-methyl-D-erythritol  (cytosol)
   Genes: aab:A4R43_26585

2. Cdp-Me Kinase, EC 2.7.1.148
   4--cytidine5-diphospho-2-C-methyl-D-erythritol + ATP <-> ADP + H+ + 2-phospho-4--cytidine5-diphospho-2-C-methyl-D-erythritol  (cytosol)
   Genes: amyb:BKN51_28400

3. 1-Deoxy-D-xylulose-5-phosphate isomeroreductase, EC 1.1.1.267
   2-C-methyl-D-erythritol4-phosphate + NADP <-> 1-deoxy-D-xylulose5-phosphate + NADPH + H+  (cytosol)
   Genes: sacc:EYD13_05430

4. (E)-4-hydroxy-3-methylbut-2-en-1-yl-diphosphate:oxidized ferredoxin, EC 1.17.7.1
   2 H+ + 2-C-methyl-D-erythritol2-4-cyclodiphosphate + 2 Reducedferredoxin <-> H2O + 1-Hydroxy-2-methyl-2-butenyl 4-diphosphate + 2 Oxidizedferredoxin  (cytosol)
   Genes: pmad:BAY61_07130

5. (E)-4-hydroxy-3-methylbut-2-en-1-yl diphosphate reductase, EC 1.17.1.2
   1-Hydroxy-2-methyl-2-butenyl 4-diphosphate + NADH + H+ -> DMAPP + H2O + NAD  (cytosol)
   Genes: pmad:BAY61_14065 or mtho:MOTHE_c13140 or goc:CXX93_16545 or pmad:BAY61_26525

6. (2E,6E)-farnesyl diphosphate synthetase, EC 2.5.1.1
   Isopentenyldiphosphate + DMAPP -> PPi + H+ + Geranyldiphosphate  (cytosol)
   Genes: mtem:GCE86_16890 or pmad:BAY61_14055 or salj:SMD11_1099 or aab:A4R43_17060

7. (2E,6E)-farnesyl diphosphate synthase, EC 2.5.1.10
   Geranyldiphosphate + Isopentenyldiphosphate -> PPi + H+ + Farnesyldiphosphate  (cytosol)
   Genes: mtem:GCE86_16890 or pmad:BAY61_14055 or salj:SMD11_1099 or aab:A4R43_17060

8. Heppp Synthase, EC 2.5.1.30
   4 Isopentenyldiphosphate + Farnesyldiphosphate -> all-trans-Heptaprenyl diphosphate + 4 PPi + 4 H+  (cytosol)
   Genes: pmad:BAY61_02230

9. Trans,Trans-Farnesyl-Diphosphate:Isopentenyl-Diphosphate Farnesyltranstransferase, EC 2.5.1.29
   Isopentenyldiphosphate + Farnesyldiphosphate -> PPi + H+ + Geranylgeranyl diphosphate  (cytosol)
   Genes: mtem:GCE86_16890 or pmad:BAY61_14055 or salj:SMD11_1099 or aab:A4R43_17060

10. Z-farnesyl diphosphate synthase, EC 2.5.1.68
   Isopentenyldiphosphate + Geranyldiphosphate -> (2Z,6E)-Farnesyl diphosphate + PPi + H+  (cytosol)
   Genes: sacc:EYD13_17520

11. Isopentenylpyrophosphate Isomerase, EC 5.3.3.2
   Isopentenyldiphosphate <-> DMAPP  (cytosol)
   Genes: sacc:EYD13_20795 or dma:DMR_18290

12. (E)-4-hydroxy-3-methylbut-2-en-1-yl diphosphate reductase, EC 1.17.1.2
   NADPH + H+ + 1-Hydroxy-2-methyl-2-butenyl 4-diphosphate -> H2O + NADP + Isopentenyldiphosphate  (cytosol)
   Genes: pmad:BAY61_14065 or mtho:MOTHE_c13140 or goc:CXX93_16545 or pmad:BAY61_26525

13. Di-Trans,Poly-Cis-Decaprenyl-Diphosphate:Isopentenyl-Diphosphate, EC 2.5.1.31
   trans,trans,cis-Geranylgeranyl diphosphate + 7 Isopentenyldiphosphate -> 7 PPi + 7 H+ + Bactoprenyl diphosphate  (cytosol)
   Genes: aab:A4R43_39710

14. Isopentenyl Phosphate Kinase, EC 2.7.4.-, 2.7.4.26
   ATP + H+ + Isopentenyl phosphate <-> ADP + Isopentenyldiphosphate  (cytosol)

15. (R)-Mevalonate:NADP+ oxidoreductase (CoA acylating), EC 1.1.1.34
   Mevalonic acid + 2 NADP + CoA <-> 2 NADPH + 2 H+ + HMG-CoA  (cytosol)

16. ATP:(R)-mevalonate 5-phosphotransferase, EC 2.7.1.36
   ATP + Mevalonic acid <-> 5-phosphomevalonate + ADP + H+  (cytosol)